Organism: Solanum tuberosum
Source: MapMan bin assignment (PLAZA 5.0)

Genes assigned to this bin (25):
- LOC102578715 (probable histone H2A.3)
- LOC102580348 (probable histone H2A.3)
- LOC102580684 (probable histone H2A.3)
- LOC102581303 (probable histone H2A variant 3)
- LOC102582157 (probable histone H2A.1)
- LOC102582468 (histone H2A-beta, sperm-like)
- LOC102586233 (histone H2A.6-like)
- LOC102587010 (histone H2A-like)
- LOC102587542 (histone H2AX-like)
- LOC102591023 (probable histone H2A variant 1)
- LOC102591121 (probable histone H2A.3)
- LOC102592368 (probable histone H2AXb)
- LOC102597610 (probable histone H2AXb)
- LOC102598032 (histone H2A.1)
- LOC102603971 (histone H2AX-like)
- LOC102604745 (probable histone H2A variant 1)
- PGSC0003DMG400003816
- PGSC0003DMG400015565
- PGSC0003DMG400017326
- PGSC0003DMG400036124
- PGSC0003DMG400038458
- PGSC0003DMG400040541
- PGSC0003DMG400043882
- PGSC0003DMG400043992
- PGSC0003DMG400047301

MapMan bin: Chromatin organisation > chromatin structure > DNA wrapping > histone (H2A)
Identifier: 12.1.1.1
Parent bin: Chromatin organisation > chromatin structure > DNA wrapping
